Lactobacillus rogosae strain ATCC 27753 (Tjmoutinho/Lactobacillus): Terpenoid backbone biosynthesis
Organism: [Lactobacillus] rogosae
13 reactions and 8 genes.
The model file names no subsystems; reactions are grouped by the subsystem or pathway that their identifiers have in BiGG, VMH, KEGG or MetaCyc, so a group may be only a fragment of its pathway.

- NADPH + H+ + 1-Hydroxy-2-methyl-2-butenyl 4-diphosphate => H2O + NADP + DMAPP in the cytosol. dimethyallyl diphosphate:NADP+ oxidoreductase (EC 1.17.1.2), encoded by 706562_._3_._peg_._232.
- Isopentenyldiphosphate + DMAPP <=> PPi + H+ + Geranyldiphosphate in the cytosol. Dimethylallyl-diphosphate:isopentenyl-diphosphate (EC 2.5.1.1), encoded by 706562_._3_._peg_._483.
- Isopentenyldiphosphate + Geranyldiphosphate <=> PPi + H+ + Farnesyldiphosphate in the cytosol. Geranyl-diphosphate:isopentenyl-diphosphate geranyltrans-transferase (EC 2.5.1.10), encoded by 706562_._3_._peg_._483 or 706562_._3_._peg_._483.
- Isopentenyldiphosphate + Farnesyldiphosphate => PPi + H+ + Geranylgeranyl diphosphate in the cytosol. trans,trans-Farnesyl-diphosphate:isopentenyl-diphosphate farnesyltranstransferase (EC 2.5.1.29), encoded by 706562_._3_._peg_._193.
- 8 Isopentenyldiphosphate + Farnesyldiphosphate <=> 8 PPi + 8 H+ + Bactoprenyl diphosphate in the cytosol. Undecaprenyl diphosphate synthase (EC 2.5.1.31), encoded by 706562_._3_._peg_._988.
- DMAPP => Isopentenyldiphosphate in the cytosol. Isopentenyl-diphosphate delta3-delta2-isomerase (EC 5.3.3.2), no gene assigned.
- NADP + 2-C-methyl-D-erythritol4-phosphate <=> NADPH + H+ + 1-deoxy-D-xylulose5-phosphate in the cytosol. 1-Deoxy-D-xylulose-5-phosphate isomeroreductase (EC 1.1.1.267), encoded by 706562_._3_._peg_._986.
- NADH + H+ + 1-Hydroxy-2-methyl-2-butenyl 4-diphosphate => H2O + NAD + DMAPP in the cytosol. 1-hydroxy-2-methyl-2-(E)-butenyl 4-diphosphate reductase (dmpp) (EC 1.17.1.2), encoded by 706562_._3_._peg_._232.
- NADH + H+ + 1-Hydroxy-2-methyl-2-butenyl 4-diphosphate => H2O + NAD + Isopentenyldiphosphate in the cytosol. isopentenyl-diphosphate:NAD+ oxidoreductase (EC 1.17.1.2), encoded by 706562_._3_._peg_._232.
- CTP + 2-C-methyl-D-erythritol4-phosphate <=> PPi + 4--cytidine5-diphospho-2-C-methyl-D-erythritol in the cytosol. CTP: 2-C-Methyl-D-erythritol 4-phosphate cytidylyltransferase (EC 2.7.7.60), encoded by 706562_._3_._peg_._705.
- ATP + 4--cytidine5-diphospho-2-C-methyl-D-erythritol <=> ADP + H+ + 2-phospho-4--cytidine5-diphospho-2-C-methyl-D-erythritol in the cytosol. ATP:4-(Cytidine 5'-diphospho)-2-C-methyl-D-erythritol 2-phosphotransferase (EC 2.7.1.148), encoded by 706562_._3_._peg_._2193.
- 2-phospho-4--cytidine5-diphospho-2-C-methyl-D-erythritol <=> CMP + 2-C-methyl-D-erythritol2-4-cyclodiphosphate in the cytosol. 2-Phospho-4-(cytidine 5'-diphospho)-2-C-methyl-D-erythritol CMP-lyase (cyclizing) (EC 4.6.1.12), encoded by 706562_._3_._peg_._1698.
- NADPH + H+ + 1-Hydroxy-2-methyl-2-butenyl 4-diphosphate => H2O + NADP + Isopentenyldiphosphate in the cytosol. isopentenyl-diphosphate:NAD(P)+ oxidoreductase (EC 1.17.1.2), encoded by 706562_._3_._peg_._232.

Genes: 706562_._3_._peg_._232, 706562_._3_._peg_._193, 706562_._3_._peg_._986, 706562_._3_._peg_._1698, 706562_._3_._peg_._2193, 706562_._3_._peg_._705, 706562_._3_._peg_._483, 706562_._3_._peg_._988